Organism: Aphanomyces invadans. Proteins placed by automatic annotation (unreviewed entries).

Other members. Genes: DYB32_004001 (A0A418AYV7)

Pathway: FMN biosynthesis (cofactor biosynthesis) in Aphanomyces invadans.
